Chorismate biosynthesis in Ferrimonas balearica DSM 9799

Class: Metabolic intermediate biosynthesis. Proteins placed by automatic annotation (unreviewed entries).

Sub-pathway: chorismate from D-erythrose 4-phosphate and phosphoenolpyruvate
Step 1 of 7: 3-deoxy-7-phosphoheptulonate synthase (EC 2.5.1.54). Genes: Fbal_0743 (E1SRY5), Fbal_0880 (E1STF6), Fbal_2203 (E1SVS5)
  D-erythrose 4-phosphate + phosphoenolpyruvate + H2O = 7-phospho-2-dehydro-3-deoxy-D-arabino-heptonate + phosphate [RHEA:14717]
Step 2 of 7: 3-dehydroquinate synthase (EC 4.2.3.4). Genes: aroB (Fbal_0322, E1SMI1)
  7-phospho-2-dehydro-3-deoxy-D-arabino-heptonate = 3-dehydroquinate + phosphate [RHEA:21968]
Step 3 of 7: 3-dehydroquinate dehydratase (EC 4.2.1.10). Genes: aroQ (Fbal_0470, E1SP35)
  3-dehydroquinate = 3-dehydroshikimate + H2O [RHEA:21096]
Step 4 of 7: shikimate dehydrogenase (NADP(+)) (EC 1.1.1.25). Genes: aroE (Fbal_0033, E1SV93)
  shikimate + NADP(+) = 3-dehydroshikimate + NADPH + H(+) [RHEA:17737]
Step 5 of 7: shikimate kinase (EC 2.7.1.71). Genes: aroK (Fbal_0321, E1SMI0)
  shikimate + ATP = 3-phosphoshikimate + ADP + H(+) [RHEA:13121]
Step 6 of 7: 3-phosphoshikimate 1-carboxyvinyltransferase (EC 2.5.1.19). Genes: aroA (Fbal_1940, E1STN0)
  3-phosphoshikimate + phosphoenolpyruvate = 5-O-(1-carboxyvinyl)-3-phosphoshikimate + phosphate [RHEA:21256]
Step 7 of 7: chorismate synthase (EC 4.2.3.5). Genes: aroC (Fbal_2621, E1SQ51)
  5-O-(1-carboxyvinyl)-3-phosphoshikimate = chorismate + phosphate [RHEA:21020]
